Transport in Nocardia thailandica NBRC 100428
Subsystem of EMBL GEMs Nocardia thailandica NBRC 100428, a genome-scale metabolic model of Nocardia thailandica NBRC 100428. It holds 76 reactions and 64 genes.
The model file names no subsystems; reactions are grouped by the subsystem or pathway that their identifiers have in BiGG, VMH, KEGG or MetaCyc, so a group may be only a fragment of its pathway.

- L Arabinitol [extracellular space] <=> L Arabinitol [cytosol]. L arabinitol transport via passive diffusion, no gene assigned.
- 4-Aminobenzoate [extracellular space] <=> 4-Aminobenzoate [cytosol]. 4 aminobenzoate extracellular to cytosol, no gene assigned.
- Acetyl-cystine-bimane [cytosol] <=> Acetyl-cystine-bimane [extracellular space]. ACYSBMNt, no gene assigned.
- ATP [cytosol] + H2O [cytosol] + L-Alanine [extracellular space] => ADP [cytosol] + L-Alanine [cytosol] + H+ [cytosol] + Phosphate [cytosol]. L-alanine transport via ABC system, encoded by WP_043650399.1 and WP_043650402.1 and WP_052313806.1 and WP_083885022.1.
- L-Arabinose [extracellular space] + H+ [extracellular space] <=> L-Arabinose [cytosol] + H+ [cytosol]. L-arabinose transport via proton symport, encoded by WP_043648413.1.
- Bimane [cytosol] <=> Bimane [extracellular space]. BMNt, no gene assigned.
- ATP [cytosol] + H2O [cytosol] + Butanesulfonate [extracellular space] => ADP [cytosol] + H+ [cytosol] + Phosphate [cytosol] + Butanesulfonate [cytosol]. Butanesulfonate transport via ABC system, encoded by WP_043650695.1 and WP_043650963.1 and WP_052314351.1.
- ATP [cytosol] + Calcium [cytosol] + H2O [cytosol] => ADP [cytosol] + H+ [cytosol] + Phosphate [cytosol] + Calcium [extracellular space]. Calcium efflux  via ABC system (EC 3.6.3, 3.6.3.8), encoded by WP_043650109.1.
- Calcium [cytosol] + H+ [extracellular space] <=> H+ [cytosol] + Calcium [extracellular space]. Calcium transport inout via proton antiporter, encoded by WP_043648708.1.
- ATP [cytosol] + Cadmium [cytosol] + H2O [cytosol] => ADP [cytosol] + H+ [cytosol] + Phosphate [cytosol] + Cadmium [extracellular space]. Cadmium transport out via ABC system (EC 3.6.3.46), encoded by WP_041561507.1.
- ATP [cytosol] + H2O [cytosol] + Choline [extracellular space] => ADP [cytosol] + Choline [cytosol] + H+ [cytosol] + Phosphate [cytosol]. Choline transport via ABC system, encoded by WP_043653386.1 and WP_043653389.1.
- H+ [cytosol] + 2 Chloride [extracellular space] <=> 2 Chloride [cytosol] + H+ [extracellular space]. Chloride transport via proton antiport (2:1) (periplasm), no gene assigned.
- Co2+ [cytosol] <=> Co2+ [extracellular space]. Cobalt (Co+2) transport via diffusion (extracellular to cytoplasm), encoded by WP_085999672.1.
- ATP [cytosol] + H2O [cytosol] + L-Carnitine [extracellular space] => ADP [cytosol] + L-Carnitine [cytosol] + H+ [cytosol] + Phosphate [cytosol]. L-carnitine transport via ABC system, encoded by WP_043653386.1 and WP_043653389.1.
- Cys-Gly [extracellular space] + H+ [extracellular space] => Cys-Gly [cytosol] + H+ [cytosol]. Cys Gly transport in via symport, no gene assigned.
- Cytidine [extracellular space] + H+ [extracellular space] => Cytidine [cytosol] + H+ [cytosol]. Cytidine transport in via proton symport, no gene assigned.
- H+ [extracellular space] + Diacetyl [cytosol] => H+ [cytosol] + Diacetyl [extracellular space]. Diacetyl transport out via proton antiport, no gene assigned.
- D-Alanine [extracellular space] + H+ [extracellular space] <=> D-Alanine [cytosol] + H+ [cytosol]. D-alanine transport via proton symport, encoded by WP_043652533.1 or WP_043658632.1.
- H+ [extracellular space] + D-Serine [extracellular space] <=> H+ [cytosol] + D-Serine [cytosol]. D-serine transport via proton symport, encoded by WP_043652533.1.
- Ethanolamine [extracellular space] + H+ [extracellular space] => Ethanolamine [cytosol] + H+ [cytosol]. Ethanolamine transport inout via proton symport, encoded by WP_052314248.1.
- ATP [cytosol] + H2O [cytosol] + Ethanesulfonate [extracellular space] => ADP [cytosol] + H+ [cytosol] + Phosphate [cytosol] + Ethanesulfonate [cytosol]. Ethanesulfonate transport via ABC system, encoded by WP_043650695.1 and WP_043650963.1 and WP_052314351.1.
- ATP [cytosol] + H2O [cytosol] + Fe2+ [extracellular space] => ADP [cytosol] + Fe2+ [cytosol] + H+ [cytosol] + Phosphate [cytosol]. Iron (II) transport via ABC system, encoded by WP_043649067.1 or (WP_043647596.1 and WP_043651951.1).
- ATP [cytosol] + H2O [cytosol] + Fe3+ [extracellular space] => ADP [cytosol] + Fe3+ [cytosol] + H+ [cytosol] + Phosphate [cytosol]. Iron (III) transport via ABC system (EC 3.6.3.30), encoded by WP_043647596.1 and WP_043651951.1.
- Fe3+ [extracellular space] => Fe3+ [cytosol]. Ferric iron uptake, plasma membrane, encoded by WP_043661618.1 or (WP_043650405.1 and WP_043650407.1 and WP_043650503.1).
- H+ [extracellular space] + Folate [extracellular space] <=> H+ [cytosol] + Folate [cytosol]. Folate transport via proton simport, no gene assigned.
- D-Fructose [periplasm] + H+ [periplasm] => D-Fructose [cytosol] + H+ [cytosol]. D-fructose transport in via proton symport (periplasm), encoded by WP_043653378.1.
- D-Galactose [extracellular space] + H+ [extracellular space] => D-Galactose [cytosol] + H+ [cytosol]. D galactose transport in via proton symport, encoded by WP_043648413.1.
- ATP [cytosol] + H2O [cytosol] + D-Glucose [extracellular space] => ADP [cytosol] + D-Glucose [cytosol] + H+ [cytosol] + Phosphate [cytosol]. D-glucose transport via ABC system (EC 3.6.3.17), encoded by WP_043656599.1 and WP_043659563.1 and WP_083885462.1.
- D-Gluconate [extracellular space] + H+ [extracellular space] <=> D-Gluconate [cytosol] + H+ [cytosol]. D-gluconate transport via proton symport, reversible, no gene assigned.
- Phosphoenolpyruvate [cytosol] + D-Glucose [extracellular space] => D-Glucose 6-phosphate [cytosol] + Pyruvate [cytosol]. D-glucose transport via PEP:Pyr PTS, encoded by WP_043649641.1 and WP_043649644.1.
- ATP [cytosol] + H2O [cytosol] + L-Glutamate [extracellular space] => ADP [cytosol] + L-Glutamate [cytosol] + H+ [cytosol] + Phosphate [cytosol]. L-glutamate transport via ABC system (EC 3.6.3.21), encoded by WP_043650423.1 and WP_043654155.1.
- ATP [cytosol] + H2O [cytosol] + Beta-1,3/1,4-glucan (Barley, n=6, Glc beta1->3,4 Glc) [extracellular space] => ADP [cytosol] + H+ [cytosol] + Phosphate [cytosol] + Beta-1,3/1,4-glucan (Barley, n=6, Glc beta1->3,4 Glc) [cytosol]. Glucan transport via ATP transporter, no gene assigned.
- ATP [cytosol] + H2O [cytosol] + Beta-1,3/1,4-glucan (Barley, n=4, Glc beta1->3,4 Glc) [extracellular space] => ADP [cytosol] + H+ [cytosol] + Phosphate [cytosol] + Beta-1,3/1,4-glucan (Barley, n=4, Glc beta1->3,4 Glc) [cytosol]. Glucan transport via ATP transporter, no gene assigned.
- ATP [cytosol] + H2O [cytosol] + Glycine betaine [extracellular space] => ADP [cytosol] + Glycine betaine [cytosol] + H+ [cytosol] + Phosphate [cytosol]. Glycine betaine transport via ABC system, encoded by WP_043653386.1 and WP_043653389.1.
- Glycine betaine [extracellular space] + H+ [extracellular space] <=> Glycine betaine [cytosol] + H+ [cytosol]. Glycine betaine transport via proton symport, reversible, encoded by WP_083885165.1.
- ATP [cytosol] + H2O [cytosol] + Glycerol 3-phosphate [extracellular space] => ADP [cytosol] + Glycerol 3-phosphate [cytosol] + H+ [cytosol] + Phosphate [cytosol]. Sn-Glycerol 3-phosphate transport via ABC system (EC 3.6.3.20), encoded by WP_043649586.1 and WP_052313733.1 and WP_083884970.1 and WP_083884981.1.
- H+ [periplasm] + Hexadecanoate (n-C16:0) [periplasm] => H+ [cytosol] + Hexadecanoate (n-C16:0) [cytosol]. Hexadecanoate transport via proton symport, encoded by WP_043650391.1.
- ATP [cytosol] + H2O [cytosol] + Hexanesulfonate [extracellular space] => ADP [cytosol] + H+ [cytosol] + Phosphate [cytosol] + Hexanesulfonate [cytosol]. Hexanesulfonate transport via ABC system, encoded by WP_043650695.1 and WP_043650963.1 and WP_052314351.1.
- Hg2+ [extracellular space] <=> Hg2+ [cytosol]. Mercury transport, encoded by WP_043657473.1.
- ATP [cytosol] + H2O [cytosol] + L-Isoleucine [extracellular space] => ADP [cytosol] + H+ [cytosol] + L-Isoleucine [cytosol] + Phosphate [cytosol]. L-isoleucine transport via ABC system, encoded by WP_043650399.1 and WP_043650402.1 and WP_052313806.1 and WP_083885022.1.
- H+ [extracellular space] + Myo-Inositol [extracellular space] <=> H+ [cytosol] + Myo-Inositol [cytosol]. Inositol transport in via proton symport, encoded by WP_083885573.1.
- ATP [cytosol] + H2O [cytosol] + Isethionate [extracellular space] => ADP [cytosol] + H+ [cytosol] + Phosphate [cytosol] + Isethionate [cytosol]. Isethionate transport via ABC system, encoded by WP_043650695.1 and WP_043650963.1 and WP_052314351.1.
- ATP [cytosol] + H2O [cytosol] + L-Leucine [extracellular space] => ADP [cytosol] + H+ [cytosol] + L-Leucine [cytosol] + Phosphate [cytosol]. L-leucine transport via ABC system, encoded by WP_043650399.1 and WP_043650402.1 and WP_052313806.1 and WP_083885022.1.
- L-Leucine [periplasm] + Sodium [periplasm] <=> L-Leucine [cytosol] + Sodium [cytosol]. L-leucine transport in via sodium symport, no gene assigned.
- L-Lactate [cytosol] + H+ [extracellular space] => H+ [cytosol] + L-Lactate [extracellular space]. L LACt3, encoded by WP_043652168.1.
- ATP [cytosol] + H2O [cytosol] + Laminaribiose [extracellular space] => ADP [cytosol] + H+ [cytosol] + Phosphate [cytosol] + Laminaribiose [cytosol]. Laminoribiose transport via ABC-transporter, no gene assigned.
- L-Lysine [cytosol] + H+ [extracellular space] => H+ [cytosol] + L-Lysine [extracellular space]. L lysine transport out via proton antiport reversible, encoded by WP_043650823.1.
- ATP [cytosol] + H2O [cytosol] + Maltose [extracellular space] => ADP [cytosol] + H+ [cytosol] + Maltose [cytosol] + Phosphate [cytosol]. Maltose transport via ABC system (EC 3.6.3.19), encoded by WP_043656599.1 and WP_043659563.1 and WP_083885462.1.
- ATP [cytosol] + H2O [cytosol] + Maltoheptaose [extracellular space] => ADP [cytosol] + H+ [cytosol] + Maltoheptaose [cytosol] + Phosphate [cytosol]. MALTHPabc, encoded by WP_043656599.1 and WP_043659563.1 and WP_083885462.1.
- ATP [cytosol] + H2O [cytosol] + L-Methionine [extracellular space] => ADP [cytosol] + H+ [cytosol] + L-Methionine [cytosol] + Phosphate [cytosol]. L-methionine transport via ABC system, encoded by WP_043653307.1 and WP_043653310.1 and WP_043653313.1.
- Magnesium [extracellular space] => Magnesium [cytosol]. Magnesium transport in/out via permease (no H+), encoded by WP_083885244.1 or WP_085999672.1.
- ATP [cytosol] + H2O [cytosol] + Methanesulfonate [extracellular space] => ADP [cytosol] + H+ [cytosol] + Methanesulfonate [cytosol] + Phosphate [cytosol]. Methanesulfonate transport via ABC system, encoded by WP_043650695.1 and WP_043650963.1 and WP_052314351.1.
- Sodium [cytosol] + 2 H+ [extracellular space] => 2 H+ [cytosol] + Sodium [extracellular space]. Sodium proton antiporter (H:NA is 2), encoded by WP_043646927.1.
- ATP [cytosol] + H2O [cytosol] + Nickel [extracellular space] => ADP [cytosol] + H+ [cytosol] + Nickel [cytosol] + Phosphate [cytosol]. Nickel transport via ABC system (EC 3.6.3.24), encoded by WP_043646632.1.
- H+ [periplasm] + Undecaprenyl diphosphate galactose-rhamnose-mannose-abequose-acetyl [cytosol] => H+ [cytosol] + Undecaprenyl diphosphate galactose-rhamnose-mannose-abequose-acetyl [periplasm]. O-antigen unit (O5) translocase, no gene assigned.
- Undecaprenyl diphosphate galactose-rhamnose-mannose-abequose-acetyl [periplasm] => Undecaprenyl diphosphate galactose-rhamnose-mannose-abequose-acetyl [extracellular space]. O-antigen unit (O5) translocase, no gene assigned.
- Phthiocerol dimycocerosate A (Mtb) [cytosol] => Phthiocerol dimycocerosate A (Mtb) [extracellular space]. Pdima translocase, encoded by WP_083885295.1.
- ATP [cytosol] + H2O [cytosol] + Phosphate [extracellular space] => ADP [cytosol] + H+ [cytosol] + 2 Phosphate [cytosol]. Phosphate transport via ABC system (EC 3.6.3.27), encoded by WP_043647444.1.
- ATP [cytosol] + H2O [cytosol] + L-Proline [extracellular space] => ADP [cytosol] + H+ [cytosol] + Phosphate [cytosol] + L-Proline [cytosol]. L-proline transport via ABC system, encoded by WP_043653386.1 and WP_043653389.1.
- ATP [cytosol] + H2O [cytosol] + D-Ribose [extracellular space] => ADP [cytosol] + H+ [cytosol] + Phosphate [cytosol] + D-Ribose [cytosol]. D-ribose transport via ABC system (EC 3.6.3.17), encoded by WP_043656599.1 and WP_043659563.1 and WP_083885462.1.
- H+ [extracellular space] + L-Serine [extracellular space] <=> H+ [cytosol] + L-Serine [cytosol]. L serine reversible transport via proton symport, encoded by WP_043652533.1.
- H+ [extracellular space] + Sulfate [extracellular space] => H+ [cytosol] + Sulfate [cytosol]. Sulfate transport in via proton symport, encoded by WP_043661649.1 or WP_083885342.1.
- Sulfur [extracellular space] <=> Sulfur [cytosol]. Sulfur diffusion, spontaneous (no gene).
- ATP [cytosol] + H2O [cytosol] + Sulfoacetate [extracellular space] => ADP [cytosol] + H+ [cytosol] + Phosphate [cytosol] + Sulfoacetate [cytosol]. Sulfoacetate transport via ABC system, encoded by WP_043650695.1 and WP_043650963.1 and WP_052314351.1.
- ATP [cytosol] + H2O [cytosol] + Sulfate [extracellular space] => ADP [cytosol] + H+ [cytosol] + Phosphate [cytosol] + Sulfate [cytosol]. Sulfate transport via ABC system (EC 3.6.3.25), encoded by WP_083885106.1 or (WP_043649171.1 and WP_043649173.1 and WP_043649175.1 and WP_085999580.1).
- ATP [cytosol] + H2O [cytosol] + Taurine [extracellular space] => ADP [cytosol] + H+ [cytosol] + Phosphate [cytosol] + Taurine [cytosol]. Taurine transport via ABC system (EC 3.6.3.36), encoded by WP_043650695.1 and WP_043650963.1 and WP_052314351.1.
- H+ [extracellular space] + L-Threonine [extracellular space] <=> H+ [cytosol] + L-Threonine [cytosol]. L threonine reversible transport via proton symport, encoded by WP_083884832.1.
- ATP [cytosol] + H2O [cytosol] + Trehalose [extracellular space] => ADP [cytosol] + H+ [cytosol] + Phosphate [cytosol] + Trehalose [cytosol]. Trehalose  transport via ABC system, encoded by WP_043656599.1 and WP_043659563.1 and WP_083885462.1.
- ATP [cytosol] + H2O [cytosol] + Thiosulfate [extracellular space] => ADP [cytosol] + H+ [cytosol] + Phosphate [cytosol] + Thiosulfate [cytosol]. Thiosulfate transport via ABC system (EC 3.6.3.25), encoded by WP_083885106.1 or (WP_043649171.1 and WP_043649173.1 and WP_043649175.1 and WP_085999580.1).
- ATP [cytosol] + H2O [cytosol] + L-Valine [extracellular space] => ADP [cytosol] + H+ [cytosol] + Phosphate [cytosol] + L-Valine [cytosol]. L-valine transport via ABC system, encoded by WP_043650399.1 and WP_043650402.1 and WP_052313806.1 and WP_083885022.1.
- H+ [extracellular space] + Xanthine [extracellular space] => H+ [cytosol] + Xanthine [cytosol]. Xanthine transport in via proton symport, encoded by WP_083884926.1.
- Cadmium [cytosol] + H+ [extracellular space] + Potassium [extracellular space] => H+ [cytosol] + Potassium [cytosol] + Cadmium [extracellular space]. Cadminum transport out via antiport, encoded by WP_011212265.1.
- Potassium [cytosol] + Sodium [extracellular space] => Sodium [cytosol] + Potassium [extracellular space]. NAKtr, encoded by WP_043653992.1.
- Zinc [cytosol] + H+ [extracellular space] + Potassium [extracellular space] => H+ [cytosol] + Potassium [cytosol] + Zinc [extracellular space]. Zinc transport out via antiport, encoded by WP_011212265.1.
- ATP [cytosol] + H2O [cytosol] + Cu2+ [extracellular space] => ADP [cytosol] + Cu2+ [cytosol] + H+ [cytosol] + Phosphate [cytosol]. Copper transport via ABC system (EC 3.6.3.4), encoded by WP_043661591.1.
- ATP [cytosol] + Cu2+ [cytosol] + H2O [cytosol] => ADP [cytosol] + H+ [cytosol] + Phosphate [cytosol] + Cu2+ [extracellular space]. Copper export via ATPase (EC 3.6.3.4), encoded by WP_043657473.1 or WP_043661591.1 or WP_083885160.1 or WP_085999734.1.